2-deoxy-D-ribose 1-phosphate degradation in Bhargavaea ginsengi

Class: Carbohydrate degradation. Proteins placed by automatic annotation (unreviewed entries).

Sub-pathway: D-glyceraldehyde 3-phosphate and acetaldehyde from 2-deoxy-alpha-D-ribose 1-phosphate
Step 2 of 2: deoxyribose-phosphate aldolase (EC 4.1.2.4). Genes: deoC (SAMN04488127_1308, A0A1H6X1X4)
  2-deoxy-D-ribose 5-phosphate = D-glyceraldehyde 3-phosphate + acetaldehyde [RHEA:12821]
